Organism: Malus domestica
Source: MapMan bin assignment (PLAZA 5.0)

Genes assigned to this bin (2):
- MD05G1335600
- MD10G1311100

MapMan bin: Secondary metabolism > phenolics > flavonoid biosynthesis > anthocyanidins > anthocyanidin reductase
Identifier: 9.2.2.10.3
Parent bin: Secondary metabolism > phenolics > flavonoid biosynthesis > anthocyanidins
